D-ribose degradation in Spiroplasma tabanidicola

Class: Carbohydrate metabolism. Proteins placed by automatic annotation (unreviewed entries).

Sub-pathway: D-ribose 5-phosphate from beta-D-ribopyranose
Step 2 of 2: ribokinase (EC 2.7.1.15). Genes: rbsK (STABA_v1c02570, A0A6I6CCC9)
  D-ribose + ATP = D-ribose 5-phosphate + ADP + H(+) [RHEA:13697]
